Riboflavin metabolism - Anoxybacillus flavithermus
KEGG pathway afl00740
Organism: Anoxybacillus flavithermus (Prokaryotes > Bacteria > Bacilli > Anoxybacillus)
Projected from a reference pathway through KEGG orthologs, so not all of it need apply to this organism.
Class: Metabolism > Metabolism of cofactors and vitamins

## Riboflavin biosynthesis, plants and bacteria, GTP => riboflavin/FMN/FAD (module M00125, complete in this genome)
Step 1: GTP => 2,5-Diamino-6-(5-phospho-D-ribosylamino)pyrimidin-4(3H)-one. GTP + 4 H2O <=> Formate + 2,5-Diamino-6-(5-phospho-D-ribosylamino)pyrimidin-4(3H)-one + 2 Orthophosphate (R00425, EC 3.5.4.25). Catalysed by 3,4-dihydroxy 2-butanone 4-phosphate synthase / GTP cyclohydrolase II: ribA (Aflv_1017).
Step 2: 2,5-Diamino-6-(5-phospho-D-ribosylamino)pyrimidin-4(3H)-one => 5-Amino-6-(5'-phosphoribosylamino)uracil. 2,5-Diamino-6-(5-phospho-D-ribosylamino)pyrimidin-4(3H)-one + H2O <=> 5-Amino-6-(5'-phosphoribosylamino)uracil + Ammonia (R03459, EC 3.5.4.26). Catalysed by diaminohydroxyphosphoribosylaminopyrimidine deaminase / 5-amino-6-(5-phosphoribosylamino)uracil reductase: ribD (Aflv_1015).
Step 3: 5-Amino-6-(5'-phosphoribosylamino)uracil => 5-Amino-6-(5'-phospho-D-ribitylamino)uracil. 5-Amino-6-(5'-phospho-D-ribitylamino)uracil + NADP+ <=> 5-Amino-6-(5'-phosphoribosylamino)uracil + NADPH + H+ (R03458, EC 1.1.1.193). Catalysed by diaminohydroxyphosphoribosylaminopyrimidine deaminase / 5-amino-6-(5-phosphoribosylamino)uracil reductase: ribD.
Step 4: 5-Amino-6-(5'-phospho-D-ribitylamino)uracil => 5-Amino-6-(1-D-ribitylamino)uracil. 5-Amino-6-(5'-phospho-D-ribitylamino)uracil + H2O <=> 5-Amino-6-(1-D-ribitylamino)uracil + Orthophosphate (R07280, EC 3.1.3.104). Catalysed by 5-amino-6-(5-phospho-D-ribitylamino)uracil phosphatase: Aflv_2156.
Step 5: New starting compound: D-Ribulose 5-phosphate => L-3,4-Dihydroxybutan-2-one 4-phosphate. D-Ribulose 5-phosphate <=> L-3,4-Dihydroxybutan-2-one 4-phosphate + Formate (R07281, EC 4.1.99.12). Catalysed by 3,4-dihydroxy 2-butanone 4-phosphate synthase / GTP cyclohydrolase II: ribA.
Step 6: 5-Amino-6-(1-D-ribitylamino)uracil + L-3,4-Dihydroxybutan-2-one 4-phosphate => 6,7-Dimethyl-8-(D-ribityl)lumazine. 5-Amino-6-(1-D-ribitylamino)uracil + L-3,4-Dihydroxybutan-2-one 4-phosphate <=> 6,7-Dimethyl-8-(D-ribityl)lumazine + 2 H2O + Orthophosphate (R04457, EC 2.5.1.78). Catalysed by 6,7-dimethyl-8-ribityllumazine synthase: ribH (Aflv_1018).
Step 7: 6,7-Dimethyl-8-(D-ribityl)lumazine => Riboflavin. 2 6,7-Dimethyl-8-(D-ribityl)lumazine <=> Riboflavin + 5-Amino-6-(1-D-ribitylamino)uracil (R00066, EC 2.5.1.9). Catalysed by riboflavin synthase: ribE (Aflv_1016).
Step 8: Riboflavin => FMN. ATP + Riboflavin <=> ADP + FMN (R00549, EC 2.7.1.26). Catalysed by riboflavin kinase / FMN adenylyltransferase: ribC (Aflv_1691).
Step 9: FMN => FAD. ATP + FMN <=> Diphosphate + FAD (R00161, EC 2.7.7.2). Catalysed by riboflavin kinase / FMN adenylyltransferase: ribC.

## Further reactions
* Dimethylallyl diphosphate => Dimethylallyl phosphate. Dimethylallyl diphosphate + H2O <=> Dimethylallyl phosphate + Orthophosphate (R12896, EC 3.6.1.-). Catalysed by ADP-ribose diphosphatase: nudF (Aflv_0991).
* Prenol => Dimethylallyl phosphate. Prenol + ATP <=> Dimethylallyl phosphate + ADP (R12897, EC 2.7.1.-). Catalysed by hydroxyethylthiazole kinase: thiM (Aflv_1345).

## Modules complete in this genome
* Riboflavin biosynthesis, plants and bacteria, GTP => riboflavin/FMN/FAD (M00125)
